Organism: Zea mays
Source: MapMan bin assignment (PLAZA 5.0)

Genes assigned to this bin (1):
- LOC100282760 (uncharacterized LOC100282760)

MapMan bin: Secondary metabolism > terpenoids > methylerythritol phosphate (MEP) pathway > 4-diphosphocytidyl-2-C-methyl-D-erythritol kinase
Identifier: 9.1.2.5
Parent bin: Secondary metabolism > terpenoids > methylerythritol phosphate (MEP) pathway
